Aminoacyl-tRNA synthetases in Halostagnicola larsenii XH-48

Genome GCF_000517625.1 (Euryarchaeota); 21 of 26 orthologous groups present.

- AlaS, Alanyl-tRNA synthetase (COG0013; EC 6.1.1.7): HALLA_RS09315 (WP_049954061.1, 408 aa), HALLA_RS13545 (WP_049953856.1, 926 aa)
- AsnS, Aspartyl/asparaginyl-tRNA synthetase (COG0017; EC 6.1.1.22): HALLA_RS07650 (WP_049954038.1, 434 aa)
- ArgS, Arginyl-tRNA synthetase (COG0018; EC 6.1.1.19): HALLA_RS11350 (WP_049953461.1, 594 aa)
- CysS, Cysteinyl-tRNA synthetase (COG0215; EC 6.1.1.16): HALLA_RS07080 (WP_049954025.1, 501 aa)
- GatA, Asp-tRNAAsn/Glu-tRNAGln amidotransferase A subunit or related amidase (COG0154; EC 6.3.5.7): HALLA_RS06330 (WP_049952593.1, 430 aa), HALLA_RS17660 (WP_049954805.1, 478 aa), HALLA_RS18735 (WP_084569141.1, 502 aa)
- GatB, Asp-tRNAAsn/Glu-tRNAGln amidotransferase B subunit (COG0064): HALLA_RS02640 (WP_049951932.1, 494 aa)
- GatC, Asp-tRNAAsn/Glu-tRNAGln amidotransferase C subunit (COG0721): HALLA_RS06325 (WP_049952592.1, 92 aa)
- GRS1, Glycyl-tRNA synthetase (COG0423; EC 6.1.1.14): HALLA_RS13910 (WP_049953917.1, 614 aa)
- HisS, Histidyl-tRNA synthetase (COG0124; EC 6.1.1.21): HALLA_RS12220 (WP_049953616.1, 432 aa)
- IleS, Isoleucyl-tRNA synthetase (COG0060; EC 6.1.1.5): HALLA_RS00105 (WP_049951488.1, 1068 aa)
- LeuS, Leucyl-tRNA synthetase (COG0495; EC 6.1.1.4): HALLA_RS04105 (WP_049952201.1, 910 aa), HALLA_RS13425 (WP_049953832.1, 885 aa)
- LysS, Lysyl-tRNA synthetase (class I) (COG1384; EC 6.1.1.6): HALLA_RS12265 (WP_084569008.1, 584 aa)
- MetG, Methionyl-tRNA synthetase (COG0143; EC 6.1.1.10): HALLA_RS02975 (WP_049951994.1, 691 aa)
- PheS, Phenylalanyl-tRNA synthetase alpha subunit (COG0016; EC 6.1.1.20): HALLA_RS13465 (WP_049953840.1, 513 aa)
- PheT, Phenylalanyl-tRNA synthetase beta subunit (COG0072; EC 6.1.1.20): HALLA_RS13460 (WP_049953839.1, 576 aa)
- ProS, Prolyl-tRNA synthetase (COG0442; EC 6.1.1.15): HALLA_RS11860 (WP_049953554.1, 495 aa)
- SerS, Seryl-tRNA synthetase (COG0172; EC 6.1.1.11): HALLA_RS00490 (WP_049951554.1, 459 aa)
- TrpS, Tryptophanyl-tRNA synthetase (COG0180; EC 6.1.1.2): HALLA_RS13470 (WP_049953841.1, 536 aa), HALLA_RS13520 (WP_049953851.1, 424 aa)
- TyrS, Tyrosyl-tRNA synthetase (COG0162; EC 6.1.1.1): HALLA_RS07765 (WP_049952815.1, 326 aa)
- ThrS, Threonyl-tRNA synthetase (COG0441; EC 6.1.1.3): HALLA_RS02475 (WP_049951903.1, 651 aa)
- ValS, Valyl-tRNA synthetase (COG0525; EC 6.1.1.9): HALLA_RS11430 (WP_049953475.1, 904 aa)
Not found in this genome: AspS (COG0173), GlyS (COG0751), GlyQ (COG0752), LysU (COG1190), SepRS (COG2024)
